Organism: Zea mays CML228
Source: MaizeGDB_E2P2_CML228 E2P2 pathway table (computationally predicted pathway/genome database)

Steps:
1. glucobrassicin + H2O => indol-3-yl-acetothiohydroxamate-O-sulfonate + D-glucopyranose + H+ (EC 3.2.1.147)
   no enzyme is linked to this step in the database
2. indol-3-yl-acetothiohydroxamate-O-sulfonate => indolylmethylisothiocyanate + sulfate (spontaneous)
3. indolylmethylisothiocyanate => indole-3-carbinonium ion + isothiocyanate
   no enzyme is linked to this step in the database
4. indole-3-carbinonium ion + H2O => indole-3-carbinol + H+ (spontaneous)
5. indole-3-carbinol + an oxidized electron carrier => indole-3-carboxaldehyde + a reduced two electron carrier (EC 1.1; spontaneous)
6. indole-3-carboxaldehyde => indole-3-carboxylate
   no enzyme is linked to this step in the database
7. indole-3-carbinol + L-cysteine => indol-3-ylmethyl-cysteine + H2O (spontaneous)
   follows step 4
8. indole-3-carbinol + glutathione => indol-3-ylmethyl-glutathione + H2O (spontaneous)
   follows step 4
9. indole-3-carbinol + indole-3-carbinol => 3,3'-di(indol-3-yl)methane + formaldehyde + H2O (spontaneous)
   follows step 4
10. indol-3-yl-acetothiohydroxamate-O-sulfonate => (indole-3-yl)acetonitrile + sulfate + sulfur(0) (EC 4.99.1)
   no enzyme is linked to this step in the database
   follows step 1
11. (indole-3-yl)acetonitrile + 2 H2O => (indol-3-yl)acetate + ammonium (EC 3.5.5.1)
   enzyme: nitrilase, encoded by Zm00022ab187570, Zm00022ab252120, Zm00022ab415630, Zm00022ab448390, Zm00022ab448400
12. (indol-3-yl)acetate => indole-3-carboxylate
   no enzyme is linked to this step in the database
13. indole-3-carbinonium ion + L-ascorbate => ascorbigen (spontaneous)
   follows step 3

Genes (5): Zm00022ab187570, Zm00022ab252120, Zm00022ab415630, Zm00022ab448390, Zm00022ab448400

Pathway name: indole glucosinolate activation (herbivore attack)

Identifier: PWYQT-4476
Synonyms: indole glucosinolate breakdown (herbivore attack); glucosinolate activation; glucosinolate degradation
Pathway class: Glucosinolate Activation
Evidence in the reference record: experimental
References: PMID 18346197

Summary (from the reference record of this pathway):
Glucosinolates are beta-thio-glucosides. They are found prominently in the order Capparales, which includes cabbage, mustard, oilseed rape, broccoli, and the model plant Arabidopsis. In addition to be responsible for the typical sharp taste and odor of many glucosinolate-producing plants, glucosinolates play an important role in plant defense. In plant herbivore defense, upon insect chewing on the plant tissues, glucosinolates are hydrolyzed and broken down to toxic compounds by the myrosinase (beta-thioglucoside glucohydrolase) system. In this process, bioactive isothiocyanate, simple nitrile and epithionitrile are produced from aliphatic glucosinolates, whereas, only isothiocyante and simple nitrile are produced from indole glucosinolates [PMID 18346197]. Additionally, indole glucosinolates can be hydrolyzed in vivo in living plant cells by the specific myrosinase PEN2-dependent pathway indole glucosinolate breakdown (active in intact plant cell). The hydrolysis products in the PEN2- pathway are different from the insect chewing induced indole glucosinolate degradation, and are found bioactive in broad-spectrum antifungal defense [PMID 19095900]. The insect chewing-induced pathway, as depicted here, is independent of the previously characterized myrosinases TGG1 and TGG2, as tgg1 tgg2 double mutants excreted a similar metabolite profile as the wild type plants [PMID 18346197].
